N-acetylneuraminate degradation in Liquorilactobacillus satsumensis DSM 16230 = JCM 12392

Class: Amino-sugar metabolism. Proteins placed by automatic annotation (unreviewed entries).

Sub-pathway: D-fructose 6-phosphate from N-acetylneuraminate
Step 5 of 5: glucosamine-6-phosphate deaminase (EC 3.5.99.6). Genes: nagB (FD50_GL002302, A0A0R1V2Y8)
  alpha-D-glucosamine 6-phosphate + H2O = beta-D-fructose 6-phosphate + NH4(+) [RHEA:12172]
